Organism: Leishmania martiniquensis. Proteins placed by automatic annotation (unreviewed entries).

Other members. Genes: LSCM1_07376 (A0A836I1C0)

Pathway: protein lipoylation via exogenous pathway (protein modification) in Leishmania martiniquensis.
